A KEGG organism pathway
Organism: Brevibacillus agri (Prokaryotes > Bacteria > Bacilli > Brevibacillus)
Genes are placed on KEGG's reference pathway by orthology. The organism may not use every step.
Only part of this genome's gene assignments is listed here.

[Reactions]
Propenoyl-CoA <=> 3-Hydroxypropionyl-CoA. 3-Hydroxypropionyl-CoA <=> Propenoyl-CoA + H2O (R03045, EC 4.2.1.17). Catalysed by enoyl-CoA hydratase: BA6348_06470.
3-Oxopropanoate => Acetyl-CoA. 3-Oxopropanoate + CoA + NAD+ <=> Acetyl-CoA + CO2 + NADH + H+ (R00705, EC 1.2.1.18, 1.2.1.27). Catalysed by malonate-semialdehyde dehydrogenase (acetylating) / methylmalonate-semialdehyde dehydrogenase: mmsA (BA6348_14180), mmsA (BA6348_19435).
3-Oxopropanoate => Acetyl-CoA. 3-Oxopropanoate + CoA + NADP+ <=> Acetyl-CoA + CO2 + NADPH + H+ (R00706, EC 1.2.1.18). Catalysed by malonate-semialdehyde dehydrogenase (acetylating) / methylmalonate-semialdehyde dehydrogenase: mmsA.
beta-Alanine <=> 3-Oxopropanoate. beta-Alanine + 2-Oxoglutarate <=> 3-Oxopropanoate + L-Glutamate (R00908, EC 2.6.1.19). Catalysed by 4-aminobutyrate aminotransferase / (S)-3-amino-2-methylpropionate transaminase / 5-aminovalerate transaminase: gabT (BA6348_03625).
L-Aspartate => beta-Alanine. L-Aspartate <=> beta-Alanine + CO2 (R00489, EC 4.1.1.11). Catalysed by aspartate 1-decarboxylase: BA6348_16575.
5,6-Dihydrouracil <=> 3-Ureidopropionate. 5,6-Dihydrouracil + H2O <=> 3-Ureidopropionate (R02269, EC 3.5.2.2). Catalysed by dihydropyrimidinase: hydA (BA6348_14230).
3-Aminopropanal => beta-Alanine. 3-Aminopropanal + NAD+ + H2O <=> beta-Alanine + NADH + H+ (R00904, EC 1.2.1.3). Catalysed by aldehyde dehydrogenase (NAD+): BA6348_15460.
4-Aminobutyraldehyde => 4-Aminobutanoate. 4-Aminobutyraldehyde + NAD+ + H2O <=> 4-Aminobutanoate + NADH + H+ (R02549, EC 1.2.1.3). Catalysed by aldehyde dehydrogenase (NAD+): BA6348_15460.

The pathway described above: beta-Alanine metabolism - Brevibacillus agri
KEGG pathway bagr00410
Class: Metabolism > Metabolism of other amino acids

[Modules complete in this genome]
Pyrimidine degradation, uracil => beta-alanine, thymine => 3-aminoisobutanoate (M00046)
